EMBL GEMs Leptolyngbya boryana dg5: Transport, extracellular
Organism: Leptolyngbya boryana dg5
27 reactions and 16 genes.
The model file names no subsystems; reactions are grouped by the subsystem or pathway that their identifiers have in BiGG, VMH, KEGG or MetaCyc, so a group may be only a fragment of its pathway.

- Acetoacetate [extracellular space] + H+ [extracellular space] <-> Acetoacetate [cytosol] + H+ [cytosol]. Acetoacetate transport via proton symport, no gene assigned.
- Acetaldehyde [extracellular space] <-> Acetaldehyde [cytosol]. Acetaldehyde reversible transport, spontaneous (no gene).
- Adenine [extracellular space] + H+ [extracellular space] -> Adenine [cytosol] + H+ [cytosol]. Adenine transport in via proton symport, encoded by WP_017288334.1.
- Butyrate (n-C4:0) [extracellular space] + H+ [extracellular space] <-> Butyrate (n-C4:0) [cytosol] + H+ [cytosol]. Butyrate transport via proton symport, reversible, no gene assigned.
- ATP [cytosol] + 2 Calcium [cytosol] + H2O [cytosol] -> ADP [cytosol] + Phosphate [cytosol] + 2 Calcium [extracellular space] + H+ [extracellular space]. CAATPS, encoded by WP_017290017.1.
- 1,5-Diaminopentane [cytosol] + H+ [extracellular space] + L-Lysine [extracellular space] -> H+ [cytosol] + L-Lysine [cytosol] + 1,5-Diaminopentane [extracellular space]. Lysine/Cadaverine antiporter, no gene assigned.
- CO2 [extracellular space] <-> CO2 [cytosol]. CO2 transporter via diffusion, spontaneous (no gene).
- Deoxyadenosine [extracellular space] + H+ [extracellular space] -> Deoxyadenosine [cytosol] + H+ [cytosol]. Deoxyadenosine transport in via proton symport, encoded by WP_017288408.1.
- Deoxycytidine [extracellular space] + H+ [extracellular space] -> Deoxycytidine [cytosol] + H+ [cytosol]. Deoxycytidine transport in via proton symport, encoded by WP_017288408.1 or WP_086371043.1.
- Deoxyuridine [extracellular space] + H+ [extracellular space] -> Deoxyuridine [cytosol] + H+ [cytosol]. Deoxyuridine transport in via proton symport, encoded by WP_017288408.1.
- D-Glucose [extracellular space] + H+ [extracellular space] -> D-Glucose [cytosol] + H+ [cytosol]. D-glucose transport in via proton symport, encoded by WP_017291451.1.
- D-Glyceraldehyde [extracellular space] <-> D-Glyceraldehyde [cytosol]. Glyceraldehyde facilitated diffusion, encoded by WP_017285565.1.
- Glycerol [cytosol] <-> Glycerol [extracellular space]. Glycerol transport via channel, encoded by WP_017285565.1.
- Guanine [extracellular space] + H+ [extracellular space] -> Guanine [cytosol] + H+ [cytosol]. Guanine reversible transport via proton symport, encoded by WP_017288334.1.
- H2O [extracellular space] <-> H2O [cytosol]. H2O transport via diffusion, encoded by WP_017288870.1 (can also be spontaneous).
- Hydrogen sulfide [extracellular space] <-> Hydrogen sulfide [cytosol]. H2St, spontaneous (no gene).
- H+ [extracellular space] + Potassium [extracellular space] -> H+ [cytosol] + Potassium [cytosol]. Potassium reversible transport  via proton symport, encoded by WP_017287707.1 or WP_017288069.1 or WP_017288318.1.
- H+ [extracellular space] + D-Mannose [extracellular space] -> H+ [cytosol] + D-Mannose [cytosol]. D mannose transport in via proton symport, encoded by WP_017291451.1.
- Methanol [extracellular space] <-> Methanol [cytosol]. Methanol diffusion, no gene assigned.
- Sodium [cytosol] + H+ [extracellular space] -> H+ [cytosol] + Sodium [extracellular space]. Sodium proton antiporter  HNA is 11, encoded by WP_017288823.1 or WP_026148765.1.
- Ammonium [extracellular space] <-> Ammonium [cytosol]. Ammonia reversible transport, encoded by WP_026148505.1 (can also be spontaneous).
- O2 [extracellular space] <-> O2 [cytosol]. O2 transport  diffusion, spontaneous (no gene).
- H+ [extracellular space] + Phosphate [extracellular space] <-> H+ [cytosol] + Phosphate [cytosol]. Phosphate reversible transport via symport, encoded by WP_017286591.1.
- Ornithine [cytosol] + Putrescine [extracellular space] <-> Putrescine [cytosol] + Ornithine [extracellular space]. Putrescine/ornithine antiporter, encoded by WP_017288515.1.
- Spermidine [cytosol] + H+ [extracellular space] -> H+ [cytosol] + Spermidine [extracellular space]. Spermidine transport out via proton antiport, encoded by WP_017290524.1.
- Urea [extracellular space] <-> Urea [cytosol]. Urea transport via facilitate diffusion, encoded by WP_017285565.1.
- H+ [extracellular space] + Uridine [extracellular space] -> H+ [cytosol] + Uridine [cytosol]. Uridine transport in via proton symport, encoded by WP_017288408.1 or WP_086371043.1.

Genes: WP_017288334.1, WP_017290017.1, WP_017288408.1, WP_086371043.1, WP_017291451.1, WP_017285565.1, WP_017288870.1, WP_017287707.1, WP_017288069.1, WP_017288318.1, WP_017288823.1, WP_026148765.1, WP_026148505.1, WP_017286591.1, WP_017288515.1, WP_017290524.1